A KEGG organism pathway
Organism: Oxalobacter vibrioformis (Prokaryotes > Bacteria > Betaproteobacteria > Oxalobacter)
Projected from a reference pathway through KEGG orthologs, so not all of it need apply to this organism.
Only part of this genome's gene assignments is listed here.

[Reactions]
- UDP-alpha-D-galactose <=> UDP-glucose. UDP-glucose <=> UDP-alpha-D-galactose (R00291, EC 5.1.3.2). Catalysed by UDP-glucose 4-epimerase: galE (NB640_02710), galE (NB640_11185).
- D-Tagatose 6-phosphate <=> D-Tagatose 1,6-bisphosphate. D-Tagatose 6-phosphate + ATP <=> D-Tagatose 1,6-bisphosphate + ADP (R03236, EC 2.7.1.11). Catalysed by ATP-dependent phosphofructokinase / diphosphate-dependent phosphofructokinase: NB640_08290.
- alpha-D-Glucose <=> alpha-D-Glucose 6-phosphate. ATP + alpha-D-Glucose <=> ADP + alpha-D-Glucose 6-phosphate (R01786, EC 2.7.1.2). Catalysed by glucokinase: NB640_02645.
- D-Glucose 1-phosphate <=> UDP-glucose. UTP + D-Glucose 1-phosphate <=> Diphosphate + UDP-glucose (R00289, EC 2.7.7.9). Catalysed by UTP--glucose-1-phosphate uridylyltransferase: galU (NB640_02855).
- D-Glucose 1-phosphate <=> alpha-D-Glucose 6-phosphate (R00959, EC 5.4.2.2). Catalysed by phosphoglucomutase: NB640_04345.

This pathway is Galactose metabolism - Oxalobacter vibrioformis.
KEGG pathway ovb00052
Class: Metabolism > Carbohydrate metabolism
